# LPERR09G11910 targets

Organism: Leersia perrieri
Source: PlantRegMap
Method: promoter scan with the factor's binding motif, no further support

Genes with the motif in their promoter (932):
EPlLPEG00000000028, EPlLPEG00000000042, EPlLPEG00000000112, EPlLPEG00000000129, EPlLPEG00000000143, EPlLPEG00000000184, EPlLPEG00000000245, EPlLPEG00000000253, EPlLPEG00000000300, EPlLPEG00000000301, EPlLPEG00000000317, EPlLPEG00000000336, EPlLPEG00000000618, EPlLPEG00000000657, EPlLPEG00000000701, EPlLPEG00000000704, EPlLPEG00000000756, EPlLPEG00000000779, EPlLPEG00000000965, EPlLPEG00000000966, EPlLPEG00000001018, EPlLPEG00000001028, EPlLPEG00000001029, EPlLPEG00000001033, EPlLPEG00000001034,
EPlLPEG00000001058, EPlLPEG00000001069, EPlLPEG00000001070, EPlLPEG00000001141, EPlLPEG00000001145, EPlLPEG00000001187, EPlLPEG00000001269, EPlLPEG00000001335, EPlLPEG00000001377, EPlLPEG00000001379, EPlLPEG00000001382, EPlLPEG00000001409, EPlLPEG00000001430, EPlLPEG00000001469, EPlLPEG00000001471, EPlLPEG00000001472, EPlLPEG00000001476, EPlLPEG00000001516, EPlLPEG00000001522, EPlLPEG00000001531, EPlLPEG00000001554, EPlLPEG00000001575, EPlLPEG00000001645, EPlLPEG00000001700, EPlLPEG00000001716,
EPlLPEG00000001738, EPlLPEG00000001739, EPlLPEG00000001741, EPlLPEG00000001761, EPlLPEG00000001800, EPlLPEG00000001801, EPlLPEG00000001807, EPlLPEG00000001865, EPlLPEG00000001885, EPlLPEG00000001903, LPERR01G00140, LPERR01G00300, LPERR01G00380, LPERR01G00730, LPERR01G01190, LPERR01G01400, LPERR01G01700, LPERR01G01870, LPERR01G03200, LPERR01G03590, LPERR01G03690, LPERR01G04150, LPERR01G04330, LPERR01G04820, LPERR01G04860,
LPERR01G05310, LPERR01G05540, LPERR01G06000, LPERR01G06430, LPERR01G06800, LPERR01G07610, LPERR01G08440, LPERR01G09410, LPERR01G09660, LPERR01G10330, LPERR01G10430, LPERR01G10720, LPERR01G10850, LPERR01G11040, LPERR01G11890, LPERR01G12330, LPERR01G12610, LPERR01G12710, LPERR01G13240, LPERR01G13280, LPERR01G13500, LPERR01G13540, LPERR01G13770, LPERR01G14120, LPERR01G14130,
LPERR01G14590, LPERR01G14900, LPERR01G15610, LPERR01G15890, LPERR01G16560, LPERR01G16900, LPERR01G17080, LPERR01G17410, LPERR01G17570, LPERR01G17800, LPERR01G18430, LPERR01G18920, LPERR01G19120, LPERR01G19870, LPERR01G20110, LPERR01G20150, LPERR01G20930, LPERR01G21460, LPERR01G22170, LPERR01G22920, LPERR01G23340, LPERR01G24310, LPERR01G24960, LPERR01G25370, LPERR01G25510,
LPERR01G26470, LPERR01G26640, LPERR01G27800, LPERR01G29500, LPERR01G29680, LPERR01G29780, LPERR01G30100, LPERR01G30590, LPERR01G30630, LPERR01G31510, LPERR01G32260, LPERR01G32480, LPERR01G33440, LPERR01G33530, LPERR01G33630, LPERR01G33690, LPERR01G33710, LPERR01G33740, LPERR01G34240, LPERR01G34390, LPERR01G34440, LPERR01G34540, LPERR01G34780, LPERR01G35540, LPERR01G36990,
LPERR01G37000, LPERR01G37360, LPERR01G38690, LPERR01G39140, LPERR01G39250, LPERR02G00370, LPERR02G01120, LPERR02G01170, LPERR02G01180, LPERR02G01530, LPERR02G01620, LPERR02G01650, LPERR02G01940, LPERR02G01970, LPERR02G02080, LPERR02G02120, LPERR02G02280, LPERR02G02350, LPERR02G02690, LPERR02G02910, LPERR02G03390, LPERR02G03420, LPERR02G03970, LPERR02G04610, LPERR02G04860,
LPERR02G04870, LPERR02G05170, LPERR02G05230, LPERR02G05860, LPERR02G05880, LPERR02G06440, LPERR02G06600, LPERR02G06740, LPERR02G06840, LPERR02G06950, LPERR02G07550, LPERR02G07910, LPERR02G07940, LPERR02G08560, LPERR02G08870, LPERR02G08950, LPERR02G09370, LPERR02G09520, LPERR02G09930, LPERR02G10210, LPERR02G11070, LPERR02G11740, LPERR02G11950, LPERR02G12200, LPERR02G12510,
LPERR02G13910, LPERR02G13940, LPERR02G14450, LPERR02G14500, LPERR02G14630, LPERR02G14700, LPERR02G15170, LPERR02G15410, LPERR02G15670, LPERR02G15750, LPERR02G15980, LPERR02G16170, LPERR02G16330, LPERR02G16680, LPERR02G16700, LPERR02G17000, LPERR02G17130, LPERR02G17140, LPERR02G17520, LPERR02G17530, LPERR02G17540, LPERR02G18070, LPERR02G19490, LPERR02G19890, LPERR02G20170,
LPERR02G21600, LPERR02G21740, LPERR02G22010, LPERR02G22130, LPERR02G23920, LPERR02G24250, LPERR02G24990, LPERR02G25010, LPERR02G26580, LPERR02G28380, LPERR02G28850, LPERR02G28980, LPERR02G29170, LPERR02G29560, LPERR02G29650, LPERR02G29680, LPERR02G29820, LPERR02G30110, LPERR02G30400, LPERR02G30410, LPERR02G31560, LPERR02G31790, LPERR03G00050, LPERR03G00840, LPERR03G01860,
LPERR03G02420, LPERR03G02810, LPERR03G02950, LPERR03G03930, LPERR03G04830, LPERR03G05580, LPERR03G05720, LPERR03G06800, LPERR03G07100, LPERR03G07350, LPERR03G07540, LPERR03G07580, LPERR03G07790, LPERR03G07880, LPERR03G08000, LPERR03G08230, LPERR03G08390, LPERR03G08410, LPERR03G09000, LPERR03G09120, LPERR03G09490, LPERR03G09850, LPERR03G09940, LPERR03G10730, LPERR03G11340,
LPERR03G11770, LPERR03G12870, LPERR03G13170, LPERR03G14270, LPERR03G14400, LPERR03G14610, LPERR03G14660, LPERR03G14800, LPERR03G14810, LPERR03G15110, LPERR03G15260, LPERR03G15290, LPERR03G15500, LPERR03G15580, LPERR03G15600, LPERR03G15650, LPERR03G15780, LPERR03G16830, LPERR03G16920, LPERR03G17670, LPERR03G17730, LPERR03G17820, LPERR03G18050, LPERR03G18100, LPERR03G18740,
LPERR03G19670, LPERR03G19740, LPERR03G20580, LPERR03G20690, LPERR03G21680, LPERR03G22120, LPERR03G22130, LPERR03G22230, LPERR03G22590, LPERR03G22900, LPERR03G23270, LPERR03G23520, LPERR03G24620, LPERR03G25030, LPERR03G25270, LPERR03G25330, LPERR03G25400, LPERR03G25420, LPERR03G25870, LPERR03G26160, LPERR03G26360, LPERR03G26370, LPERR03G26710, LPERR03G27750, LPERR03G28290,
LPERR03G28610, LPERR03G28670, LPERR03G29160, LPERR03G29450, LPERR03G29480, LPERR03G30550, LPERR03G30880, LPERR03G31030, LPERR03G31830, LPERR03G31860, LPERR03G31920, LPERR03G32090, LPERR03G32100, LPERR03G32200, LPERR03G32220, LPERR03G32580, LPERR03G33190, LPERR03G33910, LPERR03G34140, LPERR03G34520, LPERR03G35160, LPERR03G35470, LPERR03G35540, LPERR03G35550, LPERR04G00330,
LPERR04G00500, LPERR04G02000, LPERR04G02250, LPERR04G03090, LPERR04G03130, LPERR04G03400, LPERR04G03540, LPERR04G03760, LPERR04G04040, LPERR04G04060, LPERR04G04360, LPERR04G04700, LPERR04G05030, LPERR04G05070, LPERR04G05140, LPERR04G06140, LPERR04G06270, LPERR04G06960, LPERR04G07970, LPERR04G08420, LPERR04G09330, LPERR04G09900, LPERR04G10030, LPERR04G10640, LPERR04G10970,
LPERR04G11170, LPERR04G12120, LPERR04G12270, LPERR04G12660, LPERR04G12710, LPERR04G13740, LPERR04G13940, LPERR04G14010, LPERR04G14190, LPERR04G14420, LPERR04G14450, LPERR04G14600, LPERR04G14780, LPERR04G14860, LPERR04G15880, LPERR04G16390, LPERR04G17360, LPERR04G17840, LPERR04G17890, LPERR04G18350, LPERR04G18880, LPERR04G19240, LPERR04G19350, LPERR04G19880, LPERR04G19940,
LPERR04G20090, LPERR04G20280, LPERR04G20710, LPERR04G20740, LPERR04G21510, LPERR04G23020, LPERR04G23570, LPERR04G24500, LPERR04G24510, LPERR04G24550, LPERR04G24580, LPERR04G24640, LPERR04G24710, LPERR04G24720, LPERR04G25450, LPERR04G25990, LPERR04G26050, LPERR05G01220, LPERR05G01260, LPERR05G01380, LPERR05G01610, LPERR05G02290, LPERR05G02430, LPERR05G02580, LPERR05G02870,
LPERR05G03050, LPERR05G03570, LPERR05G03720, LPERR05G03810, LPERR05G03990, LPERR05G04010, LPERR05G04260, LPERR05G04360, LPERR05G04380, LPERR05G05670, LPERR05G05790, LPERR05G06050, LPERR05G06140, LPERR05G06270, LPERR05G06460, LPERR05G06650, LPERR05G06810, LPERR05G07390, LPERR05G07410, LPERR05G08370, LPERR05G08590, LPERR05G08720, LPERR05G08840, LPERR05G09450, LPERR05G09590,
LPERR05G09610, LPERR05G09990, LPERR05G10130, LPERR05G10180, LPERR05G10340, LPERR05G10730, LPERR05G11240, LPERR05G11250, LPERR05G11900, LPERR05G12180, LPERR05G12210, LPERR05G12570, LPERR05G12880, LPERR05G13070, LPERR05G13220, LPERR05G13530, LPERR05G13670, LPERR05G13860, LPERR05G14010, LPERR05G14140, LPERR05G14260, LPERR05G14440, LPERR05G14740, LPERR05G14780, LPERR05G14940,
LPERR05G15110, LPERR05G15250, LPERR05G15330, LPERR05G15790, LPERR05G15910, LPERR05G16400, LPERR05G16550, LPERR05G16750, LPERR05G16890, LPERR05G16910, LPERR05G16960, LPERR05G16970, LPERR05G17050, LPERR05G17460, LPERR05G17840, LPERR05G18170, LPERR05G18350, LPERR05G18800, LPERR05G18880, LPERR05G19270, LPERR05G19650, LPERR05G20200, LPERR05G20420, LPERR05G20710, LPERR05G21010,
LPERR05G21790, LPERR05G21820, LPERR05G21830, LPERR05G22050, LPERR05G22450, LPERR05G22580, LPERR05G22970, LPERR05G23100, LPERR05G23960, LPERR06G00020, LPERR06G00350, LPERR06G00680, LPERR06G00700, LPERR06G00730, LPERR06G00860, LPERR06G01310, LPERR06G01380, LPERR06G01530, LPERR06G01730, LPERR06G02120, LPERR06G02150, LPERR06G02430, LPERR06G02910, LPERR06G03000, LPERR06G03560,
LPERR06G03990, LPERR06G04400, LPERR06G05250, LPERR06G05460, LPERR06G05530, LPERR06G05750, LPERR06G06160, LPERR06G06460, LPERR06G06800, LPERR06G06940, LPERR06G07110, LPERR06G07380, LPERR06G07590, LPERR06G07720, LPERR06G08350, LPERR06G08840, LPERR06G09370, LPERR06G09500, LPERR06G10340, LPERR06G10900, LPERR06G10960, LPERR06G11200, LPERR06G11340, LPERR06G11750, LPERR06G11900,
LPERR06G12320, LPERR06G12780, LPERR06G13410, LPERR06G13920, LPERR06G14360, LPERR06G14580, LPERR06G14680, LPERR06G15130, LPERR06G15310, LPERR06G15980, LPERR06G16060, LPERR06G16660, LPERR06G17390, LPERR06G17430, LPERR06G18350, LPERR06G18550, LPERR06G19390, LPERR06G19730, LPERR06G20000, LPERR06G20460, LPERR06G20620, LPERR06G21440, LPERR06G21450, LPERR06G21490, LPERR06G21520,
LPERR06G21860, LPERR06G21920, LPERR06G22160, LPERR06G22570, LPERR06G22690, LPERR07G00030, LPERR07G00050, LPERR07G00060, LPERR07G00300, LPERR07G00520, LPERR07G01310, LPERR07G02430, LPERR07G02550, LPERR07G02680, LPERR07G03280, LPERR07G04580, LPERR07G04640, LPERR07G04770, LPERR07G05200, LPERR07G05230, LPERR07G05310, LPERR07G05320, LPERR07G05420, LPERR07G05720, LPERR07G05740,
LPERR07G06250, LPERR07G07210, LPERR07G07330, LPERR07G07890, LPERR07G07940, LPERR07G08110, LPERR07G09490, LPERR07G09550, LPERR07G10020, LPERR07G10070, LPERR07G10180, LPERR07G10360, LPERR07G10840, LPERR07G10940, LPERR07G11130, LPERR07G11230, LPERR07G12040, LPERR07G12180, LPERR07G12590, LPERR07G12740, LPERR07G13760, LPERR07G14310, LPERR07G14320, LPERR07G15020, LPERR07G15630,
LPERR07G16730, LPERR07G17150, LPERR07G17650, LPERR07G18140, LPERR07G18460, LPERR07G19290, LPERR07G19350, LPERR07G19410, LPERR07G20690, LPERR07G20910, LPERR07G20970, LPERR07G21070, LPERR07G21710, LPERR07G21890, LPERR07G21920, LPERR07G21960, LPERR07G22030, LPERR07G22210, LPERR07G22780, LPERR07G23260, LPERR07G23360, LPERR07G24210, LPERR08G00140, LPERR08G00360, LPERR08G00840,
LPERR08G00980, LPERR08G01450, LPERR08G01680, LPERR08G02360, LPERR08G02750, LPERR08G03170, LPERR08G03180, LPERR08G03430, LPERR08G03640, LPERR08G03840, LPERR08G03960, LPERR08G04070, LPERR08G04170, LPERR08G04220, LPERR08G04820, LPERR08G04990, LPERR08G05400, LPERR08G05490, LPERR08G05750, LPERR08G06060, LPERR08G06090, LPERR08G06210, LPERR08G06230, LPERR08G06730, LPERR08G06780,
LPERR08G07250, LPERR08G07630, LPERR08G07700, LPERR08G07730, LPERR08G08300, LPERR08G08310, LPERR08G08320, LPERR08G08380, LPERR08G08740, LPERR08G08810, LPERR08G09290, LPERR08G09890, LPERR08G10130, LPERR08G11280, LPERR08G11350, LPERR08G11500, LPERR08G12810, LPERR08G13060, LPERR08G13410, LPERR08G13440, LPERR08G13640, LPERR08G13870, LPERR08G14360, LPERR08G15100, LPERR08G15130,
LPERR08G15220, LPERR08G15230, LPERR08G15470, LPERR08G15630, LPERR08G15780, LPERR08G16910, LPERR08G16940, LPERR08G17450, LPERR08G17750, LPERR08G18060, LPERR08G18320, LPERR08G18760, LPERR08G18990, LPERR08G19510, LPERR08G19550, LPERR08G19850, LPERR08G20050, LPERR09G00140, LPERR09G00400, LPERR09G00890, LPERR09G01600, LPERR09G01850, LPERR09G02000, LPERR09G02150, LPERR09G02640,
LPERR09G03060, LPERR09G03160, LPERR09G03610, LPERR09G04980, LPERR09G05070, LPERR09G05280, LPERR09G05630, LPERR09G05910, LPERR09G05920, LPERR09G06230, LPERR09G07410, LPERR09G07790, LPERR09G07820, LPERR09G07840, LPERR09G08540, LPERR09G08740, LPERR09G09250, LPERR09G09550, LPERR09G09790, LPERR09G10160, LPERR09G10680, LPERR09G10850, LPERR09G11230, LPERR09G12030, LPERR09G12590,
LPERR09G12950, LPERR09G13690, LPERR09G13790, LPERR09G13860, LPERR09G14200, LPERR09G14210, LPERR09G15730, LPERR09G16200, LPERR09G16270, LPERR10G00070, LPERR10G00490, LPERR10G00560, LPERR10G00580, LPERR10G00630, LPERR10G01650, LPERR10G01710, LPERR10G02390, LPERR10G02550, LPERR10G03340, LPERR10G03400, LPERR10G03460, LPERR10G03620, LPERR10G04840, LPERR10G05070, LPERR10G05080,
LPERR10G05880, LPERR10G06190, LPERR10G06260, LPERR10G06690, LPERR10G06770, LPERR10G07650, LPERR10G07960, LPERR10G08020, LPERR10G08340, LPERR10G08360, LPERR10G08630, LPERR10G08870, LPERR10G09010, LPERR10G09190, LPERR10G09310, LPERR10G09400, LPERR10G09410, LPERR10G09680, LPERR10G10420, LPERR10G11180, LPERR10G11340, LPERR10G11930, LPERR10G12200, LPERR10G12330, LPERR10G13260,
LPERR10G13730, LPERR10G13820, LPERR10G14310, LPERR10G14510, LPERR10G14600, LPERR10G15040, LPERR10G15160, LPERR10G15370, LPERR10G15380, LPERR10G15560, LPERR11G00790, LPERR11G01240, LPERR11G01760, LPERR11G01850, LPERR11G02130, LPERR11G02140, LPERR11G02390, LPERR11G02500, LPERR11G02510, LPERR11G02530, LPERR11G02990, LPERR11G03010, LPERR11G03090, LPERR11G03220, LPERR11G03290,
LPERR11G03410, LPERR11G03870, LPERR11G04270, LPERR11G04280, LPERR11G04370, LPERR11G04640, LPERR11G04650, LPERR11G05010, LPERR11G05030, LPERR11G05080, LPERR11G05270, LPERR11G05450, LPERR11G05700, LPERR11G06350, LPERR11G06750, LPERR11G07150, LPERR11G07800, LPERR11G07880, LPERR11G07930, LPERR11G08070, LPERR11G08130, LPERR11G08350, LPERR11G08930, LPERR11G09520, LPERR11G09600,
LPERR11G10190, LPERR11G10200, LPERR11G10210, LPERR11G10340, LPERR11G10350, LPERR11G10830, LPERR11G10930, LPERR11G11100, LPERR11G11270, LPERR11G11300, LPERR11G11570, LPERR11G11640, LPERR11G11990, LPERR11G12050, LPERR11G12310, LPERR11G13350, LPERR11G14000, LPERR11G14590, LPERR11G14650, LPERR11G14790, LPERR11G14880, LPERR11G14970, LPERR11G15440, LPERR11G15940, LPERR11G16540,
LPERR11G16590, LPERR11G17640, LPERR11G17830, LPERR11G18240, LPERR11G19030, LPERR11G19610, LPERR11G19650, LPERR11G20010, LPERR12G00200, LPERR12G00380, LPERR12G01300, LPERR12G01370, LPERR12G01480, LPERR12G01720, LPERR12G01800, LPERR12G01880, LPERR12G02110, LPERR12G02260, LPERR12G03160, LPERR12G03400, LPERR12G03730, LPERR12G03880, LPERR12G04040, LPERR12G04370, LPERR12G04380,
LPERR12G05650, LPERR12G05790, LPERR12G06990, LPERR12G07060, LPERR12G07480, LPERR12G08020, LPERR12G09270, LPERR12G10440, LPERR12G10490, LPERR12G10580, LPERR12G10590, LPERR12G10600, LPERR12G11150, LPERR12G11570, LPERR12G12860, LPERR12G12980, LPERR12G13100, LPERR12G13110, LPERR12G13300, LPERR12G13590, LPERR12G13770, LPERR12G13840, LPERR12G14070, LPERR12G14440, LPERR12G14750,
LPERR12G14870, LPERR12G15140, LPERR12G15150, LPERR12G16540, LPERR12G16580, LSM8, RBCS
